# One carbon pool by folate - Borrelia parkeri
KEGG pathway bpak00670
Organism: Borrelia parkeri (Prokaryotes > Bacteria > Spirochaetota > Borrelia)
Genes are placed on KEGG's reference pathway by orthology. The organism may not use every step.
Class: Metabolism > Metabolism of cofactors and vitamins

[C1-unit interconversion, prokaryotes (module M00140, partly present)]
1) Tetrahydrofolate <=> 5,10-Methylenetetrahydrofolate. 5,10-Methylenetetrahydrofolate + Glycine + H2O <=> Tetrahydrofolate + L-Serine (R00945, EC 2.1.2.1). Catalysed by glycine hydroxymethyltransferase: X966_03035.
2) 5,10-Methylenetetrahydrofolate <=> 5,10-Methenyltetrahydrofolate. 5,10-Methylenetetrahydrofolate + NADP+ <=> 5,10-Methenyltetrahydrofolate + NADPH (R01220, EC 1.5.1.5). Catalysed by methylenetetrahydrofolate dehydrogenase (NADP+) / methenyltetrahydrofolate cyclohydrolase: X966_00130.
3) 5,10-Methenyltetrahydrofolate <=> 10-Formyltetrahydrofolate. 5,10-Methenyltetrahydrofolate + H2O <=> 10-Formyltetrahydrofolate + H+ (R01655, EC 3.5.4.9). Catalysed by methylenetetrahydrofolate dehydrogenase (NADP+) / methenyltetrahydrofolate cyclohydrolase: X966_00130.
4) 10-Formyltetrahydrofolate <=> Tetrahydrofolate. Reaction R00943. No gene is listed for this step.

[Further reactions]
* L-Methionine => S-Adenosyl-L-methionine. Orthophosphate + Diphosphate + S-Adenosyl-L-methionine <=> ATP + L-Methionine + H2O (R00177, EC 2.5.1.6). Catalysed by S-adenosylmethionine synthetase: X966_01860.
